Gluconeogenesis in Siphonobacter aquaeclarae

Class: Carbohydrate biosynthesis. Proteins placed by automatic annotation (unreviewed entries).

Member: glucose-6-phosphate isomerase (EC 5.3.1.9). Genes: pgi (SAMN04488090_3585, A0A1G9TJE1)
  alpha-D-glucose 6-phosphate = beta-D-fructose 6-phosphate [RHEA:11816]
Member: triose-phosphate isomerase (EC 5.3.1.1). Genes: tpiA (SAMN04488090_3680, A0A1G9U5H3)
  D-glyceraldehyde 3-phosphate = dihydroxyacetone phosphate [RHEA:18585]
Member: phosphoenolpyruvate carboxykinase (ATP) (EC 4.1.1.49). Genes: pckA (SAMN04488090_3711, A0A1G9U8H6)
  oxaloacetate + ATP = phosphoenolpyruvate + ADP + CO2 [RHEA:18617]
Member: pyruvate carboxylase (EC 6.4.1.1). Genes: SAMN04488090_2689 (A0A1G9R2H6)
  hydrogencarbonate + pyruvate + ATP = oxaloacetate + ADP + phosphate + H(+) [RHEA:20844]
